Regulon: Tp57577_TGAC_v2_gene33722 targets (part 2 of 2)
Species: Trifolium pratense
Database: PlantRegMap
Method: promoter scan with the factor's binding motif, no further support

Genes with the motif in their promoter, continued:
Tp57577_TGAC_v2_gene2892 Tp57577_TGAC_v2_gene5380 Tp57577_TGAC_v2_gene10489 Tp57577_TGAC_v2_gene21136 Tp57577_TGAC_v2_gene29768 Tp57577_TGAC_v2_gene30783 Tp57577_TGAC_v2_gene12883 Tp57577_TGAC_v2_gene11681 Tp57577_TGAC_v2_gene18125 Tp57577_TGAC_v2_gene358 Tp57577_TGAC_v2_gene37657 Tp57577_TGAC_v2_gene33893 Tp57577_TGAC_v2_gene22629 Tp57577_TGAC_v2_gene3524 Tp57577_TGAC_v2_gene22192 Tp57577_TGAC_v2_gene24696 Tp57577_TGAC_v2_gene33840 Tp57577_TGAC_v2_gene7017 Tp57577_TGAC_v2_gene26615 Tp57577_TGAC_v2_gene32782 Tp57577_TGAC_v2_gene8365 Tp57577_TGAC_v2_gene7188 Tp57577_TGAC_v2_gene1286 Tp57577_TGAC_v2_gene32654 Tp57577_TGAC_v2_gene37214
Tp57577_TGAC_v2_gene40763 Tp57577_TGAC_v2_gene7211 Tp57577_TGAC_v2_gene6661 Tp57577_TGAC_v2_gene14672 Tp57577_TGAC_v2_gene30438 Tp57577_TGAC_v2_gene9255 Tp57577_TGAC_v2_gene29064 Tp57577_TGAC_v2_gene6666 Tp57577_TGAC_v2_gene38395 Tp57577_TGAC_v2_gene15021 Tp57577_TGAC_v2_gene37887 Tp57577_TGAC_v2_gene12281 Tp57577_TGAC_v2_gene2136 Tp57577_TGAC_v2_gene17929 Tp57577_TGAC_v2_gene18906 Tp57577_TGAC_v2_gene28798 Tp57577_TGAC_v2_gene35341 Tp57577_TGAC_v2_gene20948 Tp57577_TGAC_v2_gene8523 Tp57577_TGAC_v2_gene28997 Tp57577_TGAC_v2_gene29666 Tp57577_TGAC_v2_gene3098 Tp57577_TGAC_v2_gene37967 Tp57577_TGAC_v2_gene4238 Tp57577_TGAC_v2_gene34019
Tp57577_TGAC_v2_gene36824 Tp57577_TGAC_v2_gene7536 Tp57577_TGAC_v2_gene8295 Tp57577_TGAC_v2_gene8950 Tp57577_TGAC_v2_gene34929 Tp57577_TGAC_v2_gene8349 Tp57577_TGAC_v2_gene31800 Tp57577_TGAC_v2_gene23894 Tp57577_TGAC_v2_gene33519 Tp57577_TGAC_v2_gene24075 Tp57577_TGAC_v2_gene37479 Tp57577_TGAC_v2_gene24303 Tp57577_TGAC_v2_gene30806 Tp57577_TGAC_v2_gene11393 Tp57577_TGAC_v2_gene5046 Tp57577_TGAC_v2_gene7013 Tp57577_TGAC_v2_gene22665 Tp57577_TGAC_v2_gene29481 Tp57577_TGAC_v2_gene4941 Tp57577_TGAC_v2_gene12429 Tp57577_TGAC_v2_gene3053 Tp57577_TGAC_v2_gene776 Tp57577_TGAC_v2_gene34820 Tp57577_TGAC_v2_gene13919 Tp57577_TGAC_v2_gene11813
Tp57577_TGAC_v2_gene38148 Tp57577_TGAC_v2_gene4637 Tp57577_TGAC_v2_gene29880 Tp57577_TGAC_v2_gene26761 Tp57577_TGAC_v2_gene34714 Tp57577_TGAC_v2_gene30364 Tp57577_TGAC_v2_gene9620 Tp57577_TGAC_v2_gene37904 Tp57577_TGAC_v2_gene9135 Tp57577_TGAC_v2_gene14541 Tp57577_TGAC_v2_gene26273 Tp57577_TGAC_v2_gene14989 Tp57577_TGAC_v2_gene37127 Tp57577_TGAC_v2_gene16533 Tp57577_TGAC_v2_gene32783 Tp57577_TGAC_v2_gene23340 Tp57577_TGAC_v2_gene13541 Tp57577_TGAC_v2_gene33594 Tp57577_TGAC_v2_gene18168 Tp57577_TGAC_v2_gene26113 Tp57577_TGAC_v2_gene17008 Tp57577_TGAC_v2_gene22074 Tp57577_TGAC_v2_gene11822 Tp57577_TGAC_v2_gene5997 Tp57577_TGAC_v2_gene5276
Tp57577_TGAC_v2_gene38451 Tp57577_TGAC_v2_gene11391 Tp57577_TGAC_v2_gene26623 Tp57577_TGAC_v2_gene3875 Tp57577_TGAC_v2_gene14004 Tp57577_TGAC_v2_gene25673 Tp57577_TGAC_v2_gene28128 Tp57577_TGAC_v2_gene4975 Tp57577_TGAC_v2_gene15681 Tp57577_TGAC_v2_gene12120 Tp57577_TGAC_v2_gene33405 Tp57577_TGAC_v2_gene8508 Tp57577_TGAC_v2_gene37488 Tp57577_TGAC_v2_gene3740 Tp57577_TGAC_v2_gene3123 Tp57577_TGAC_v2_gene24737 Tp57577_TGAC_v2_gene21091 Tp57577_TGAC_v2_gene18327 Tp57577_TGAC_v2_gene39303 Tp57577_TGAC_v2_gene28944 Tp57577_TGAC_v2_gene36698 Tp57577_TGAC_v2_gene32218 Tp57577_TGAC_v2_gene12585 Tp57577_TGAC_v2_gene4520 Tp57577_TGAC_v2_gene13941
Tp57577_TGAC_v2_gene16241 Tp57577_TGAC_v2_gene2848 Tp57577_TGAC_v2_gene27885 Tp57577_TGAC_v2_gene347 Tp57577_TGAC_v2_gene20988 Tp57577_TGAC_v2_gene3664 Tp57577_TGAC_v2_gene35349 Tp57577_TGAC_v2_gene29806 Tp57577_TGAC_v2_gene2257 Tp57577_TGAC_v2_gene24433 Tp57577_TGAC_v2_gene4076 Tp57577_TGAC_v2_gene17566 Tp57577_TGAC_v2_gene18871 Tp57577_TGAC_v2_gene16471 Tp57577_TGAC_v2_gene10820 Tp57577_TGAC_v2_gene10490 Tp57577_TGAC_v2_gene7902 Tp57577_TGAC_v2_gene13416 Tp57577_TGAC_v2_gene17852 Tp57577_TGAC_v2_gene14125 Tp57577_TGAC_v2_gene22806 Tp57577_TGAC_v2_gene33276 Tp57577_TGAC_v2_gene10429 Tp57577_TGAC_v2_gene11438 Tp57577_TGAC_v2_gene39083
Tp57577_TGAC_v2_gene25667 Tp57577_TGAC_v2_gene10048 Tp57577_TGAC_v2_gene16361 Tp57577_TGAC_v2_gene13204 Tp57577_TGAC_v2_gene10571 Tp57577_TGAC_v2_gene40365 Tp57577_TGAC_v2_gene14992 Tp57577_TGAC_v2_gene5541 Tp57577_TGAC_v2_gene15120 Tp57577_TGAC_v2_gene30350 Tp57577_TGAC_v2_gene35097 Tp57577_TGAC_v2_gene3836 Tp57577_TGAC_v2_gene6423 Tp57577_TGAC_v2_gene7386 Tp57577_TGAC_v2_gene11318 Tp57577_TGAC_v2_gene25990 Tp57577_TGAC_v2_gene28794 Tp57577_TGAC_v2_gene17053 Tp57577_TGAC_v2_gene13871 Tp57577_TGAC_v2_gene23806 Tp57577_TGAC_v2_gene15894 Tp57577_TGAC_v2_gene6864 Tp57577_TGAC_v2_gene191 Tp57577_TGAC_v2_gene8755 Tp57577_TGAC_v2_gene1302
Tp57577_TGAC_v2_gene10716 Tp57577_TGAC_v2_gene36993 Tp57577_TGAC_v2_gene3074 Tp57577_TGAC_v2_gene12895 Tp57577_TGAC_v2_gene15676 Tp57577_TGAC_v2_gene32640 Tp57577_TGAC_v2_gene35578 Tp57577_TGAC_v2_gene37865 Tp57577_TGAC_v2_gene8543 Tp57577_TGAC_v2_gene22957 Tp57577_TGAC_v2_gene20891 Tp57577_TGAC_v2_gene293 Tp57577_TGAC_v2_gene6314 Tp57577_TGAC_v2_gene9386 Tp57577_TGAC_v2_gene35118 Tp57577_TGAC_v2_gene19660 Tp57577_TGAC_v2_gene7884 Tp57577_TGAC_v2_gene20093 Tp57577_TGAC_v2_gene37890 Tp57577_TGAC_v2_gene33690 Tp57577_TGAC_v2_gene36971 Tp57577_TGAC_v2_gene11932 Tp57577_TGAC_v2_gene16615 Tp57577_TGAC_v2_gene19934 Tp57577_TGAC_v2_gene31602
Tp57577_TGAC_v2_gene1725 Tp57577_TGAC_v2_gene39783 Tp57577_TGAC_v2_gene15504 Tp57577_TGAC_v2_gene30345 Tp57577_TGAC_v2_gene14649 Tp57577_TGAC_v2_gene4712 Tp57577_TGAC_v2_gene40692 Tp57577_TGAC_v2_gene28215 Tp57577_TGAC_v2_gene26982 Tp57577_TGAC_v2_gene18174 Tp57577_TGAC_v2_gene10450 Tp57577_TGAC_v2_gene40479 Tp57577_TGAC_v2_gene10599 Tp57577_TGAC_v2_gene39929 Tp57577_TGAC_v2_gene31220 Tp57577_TGAC_v2_gene29081 Tp57577_TGAC_v2_gene2468 Tp57577_TGAC_v2_gene37495 Tp57577_TGAC_v2_gene37393 Tp57577_TGAC_v2_gene17827 Tp57577_TGAC_v2_gene28456 Tp57577_TGAC_v2_gene39069 Tp57577_TGAC_v2_gene19782 Tp57577_TGAC_v2_gene6016 Tp57577_TGAC_v2_gene19083
Tp57577_TGAC_v2_gene32206 Tp57577_TGAC_v2_gene38199 Tp57577_TGAC_v2_gene35002 Tp57577_TGAC_v2_gene20308 Tp57577_TGAC_v2_gene12337 Tp57577_TGAC_v2_gene9975 Tp57577_TGAC_v2_gene12827 Tp57577_TGAC_v2_gene31510 Tp57577_TGAC_v2_gene4757 Tp57577_TGAC_v2_gene14833 Tp57577_TGAC_v2_gene6937 Tp57577_TGAC_v2_gene32793 Tp57577_TGAC_v2_gene31571 Tp57577_TGAC_v2_gene25598 Tp57577_TGAC_v2_gene24137 Tp57577_TGAC_v2_gene14416 Tp57577_TGAC_v2_gene15702 Tp57577_TGAC_v2_gene27080 Tp57577_TGAC_v2_gene29328 Tp57577_TGAC_v2_gene37294 Tp57577_TGAC_v2_gene16261 Tp57577_TGAC_v2_gene21027 Tp57577_TGAC_v2_gene3094 Tp57577_TGAC_v2_gene39693 Tp57577_TGAC_v2_gene23828
Tp57577_TGAC_v2_gene18026 Tp57577_TGAC_v2_gene2408 Tp57577_TGAC_v2_gene16795 Tp57577_TGAC_v2_gene23899 Tp57577_TGAC_v2_gene20379 Tp57577_TGAC_v2_gene11468 Tp57577_TGAC_v2_gene8580 Tp57577_TGAC_v2_gene38452 Tp57577_TGAC_v2_gene39543 Tp57577_TGAC_v2_gene14750 Tp57577_TGAC_v2_gene17825 Tp57577_TGAC_v2_gene19579 Tp57577_TGAC_v2_gene32902 Tp57577_TGAC_v2_gene23782 Tp57577_TGAC_v2_gene10883 Tp57577_TGAC_v2_gene39297 Tp57577_TGAC_v2_gene16684 Tp57577_TGAC_v2_gene2056 Tp57577_TGAC_v2_gene8880 Tp57577_TGAC_v2_gene17907 Tp57577_TGAC_v2_gene22685 Tp57577_TGAC_v2_gene11693 Tp57577_TGAC_v2_gene5356 Tp57577_TGAC_v2_gene6137 Tp57577_TGAC_v2_gene26609
Tp57577_TGAC_v2_gene22945 Tp57577_TGAC_v2_gene32348 Tp57577_TGAC_v2_gene34235 Tp57577_TGAC_v2_gene466 Tp57577_TGAC_v2_gene28256 Tp57577_TGAC_v2_gene25782 Tp57577_TGAC_v2_gene14078 Tp57577_TGAC_v2_gene1339 Tp57577_TGAC_v2_gene10549 Tp57577_TGAC_v2_gene4643 Tp57577_TGAC_v2_gene10575 Tp57577_TGAC_v2_gene6378 Tp57577_TGAC_v2_gene2937 Tp57577_TGAC_v2_gene22001 Tp57577_TGAC_v2_gene9479 Tp57577_TGAC_v2_gene29531 Tp57577_TGAC_v2_gene16708 Tp57577_TGAC_v2_gene17603 Tp57577_TGAC_v2_gene13669 Tp57577_TGAC_v2_gene38916 Tp57577_TGAC_v2_gene36782 Tp57577_TGAC_v2_gene3084 Tp57577_TGAC_v2_gene30731 Tp57577_TGAC_v2_gene8863 Tp57577_TGAC_v2_gene17370
Tp57577_TGAC_v2_gene26945 Tp57577_TGAC_v2_gene13682 Tp57577_TGAC_v2_gene33787 Tp57577_TGAC_v2_gene12702 Tp57577_TGAC_v2_gene7004 Tp57577_TGAC_v2_gene16047 Tp57577_TGAC_v2_gene14244 Tp57577_TGAC_v2_gene28298 Tp57577_TGAC_v2_gene34466 Tp57577_TGAC_v2_gene7766 Tp57577_TGAC_v2_gene36968 Tp57577_TGAC_v2_gene12562 Tp57577_TGAC_v2_gene21958 Tp57577_TGAC_v2_gene35857 Tp57577_TGAC_v2_gene2484 Tp57577_TGAC_v2_gene36678 Tp57577_TGAC_v2_gene6148 Tp57577_TGAC_v2_gene22438 Tp57577_TGAC_v2_gene14855 Tp57577_TGAC_v2_gene26058 Tp57577_TGAC_v2_gene15315 Tp57577_TGAC_v2_gene2550 Tp57577_TGAC_v2_gene13629 Tp57577_TGAC_v2_gene26734 Tp57577_TGAC_v2_gene37976
Tp57577_TGAC_v2_gene1409 Tp57577_TGAC_v2_gene1271 Tp57577_TGAC_v2_gene2653 Tp57577_TGAC_v2_gene872 Tp57577_TGAC_v2_gene19102 Tp57577_TGAC_v2_gene39276 Tp57577_TGAC_v2_gene17861 Tp57577_TGAC_v2_gene32884 Tp57577_TGAC_v2_gene37371 Tp57577_TGAC_v2_gene16817 Tp57577_TGAC_v2_gene14647 Tp57577_TGAC_v2_gene1216 Tp57577_TGAC_v2_gene1127 Tp57577_TGAC_v2_gene3097 Tp57577_TGAC_v2_gene33898 Tp57577_TGAC_v2_gene17780 Tp57577_TGAC_v2_gene15683 Tp57577_TGAC_v2_gene19928 Tp57577_TGAC_v2_gene13662 Tp57577_TGAC_v2_gene38338 Tp57577_TGAC_v2_gene24300 Tp57577_TGAC_v2_gene6959 Tp57577_TGAC_v2_gene25731 Tp57577_TGAC_v2_gene32294 Tp57577_TGAC_v2_gene21831
Tp57577_TGAC_v2_gene28819 Tp57577_TGAC_v2_gene34152 Tp57577_TGAC_v2_gene33858 Tp57577_TGAC_v2_gene3166 Tp57577_TGAC_v2_gene12545 Tp57577_TGAC_v2_gene16235 Tp57577_TGAC_v2_gene39774 Tp57577_TGAC_v2_gene31217 Tp57577_TGAC_v2_gene37946 Tp57577_TGAC_v2_gene24000 Tp57577_TGAC_v2_gene2469 Tp57577_TGAC_v2_gene34154 Tp57577_TGAC_v2_gene18627 Tp57577_TGAC_v2_gene39649 Tp57577_TGAC_v2_gene33995 Tp57577_TGAC_v2_gene26790 Tp57577_TGAC_v2_gene38160 Tp57577_TGAC_v2_gene26762 Tp57577_TGAC_v2_gene20027 Tp57577_TGAC_v2_gene9130 Tp57577_TGAC_v2_gene23659 Tp57577_TGAC_v2_gene34709 Tp57577_TGAC_v2_gene24633 Tp57577_TGAC_v2_gene37268 Tp57577_TGAC_v2_gene16090
Tp57577_TGAC_v2_gene14431 Tp57577_TGAC_v2_gene18172 Tp57577_TGAC_v2_gene2067 Tp57577_TGAC_v2_gene15112 Tp57577_TGAC_v2_gene27956 Tp57577_TGAC_v2_gene5035 Tp57577_TGAC_v2_gene8624 Tp57577_TGAC_v2_gene8559 Tp57577_TGAC_v2_gene15879 Tp57577_TGAC_v2_gene10873 Tp57577_TGAC_v2_gene27702 Tp57577_TGAC_v2_gene36304 Tp57577_TGAC_v2_gene15759 Tp57577_TGAC_v2_gene20155 Tp57577_TGAC_v2_gene26821 Tp57577_TGAC_v2_gene34846 Tp57577_TGAC_v2_gene13908 Tp57577_TGAC_v2_gene36928 Tp57577_TGAC_v2_gene35530 Tp57577_TGAC_v2_gene19537 Tp57577_TGAC_v2_gene1348 Tp57577_TGAC_v2_gene667 Tp57577_TGAC_v2_gene33308 Tp57577_TGAC_v2_gene18070 Tp57577_TGAC_v2_gene19643
Tp57577_TGAC_v2_gene20701 Tp57577_TGAC_v2_gene35434 Tp57577_TGAC_v2_gene39277 Tp57577_TGAC_v2_gene38636 Tp57577_TGAC_v2_gene38966 Tp57577_TGAC_v2_gene20134 Tp57577_TGAC_v2_gene28920 Tp57577_TGAC_v2_gene28332 Tp57577_TGAC_v2_gene9451 Tp57577_TGAC_v2_gene55 Tp57577_TGAC_v2_gene15194 Tp57577_TGAC_v2_gene14547 Tp57577_TGAC_v2_gene18471 Tp57577_TGAC_v2_gene18211 Tp57577_TGAC_v2_gene23129 Tp57577_TGAC_v2_gene29433 Tp57577_TGAC_v2_gene19228 Tp57577_TGAC_v2_gene31813 Tp57577_TGAC_v2_gene39503 Tp57577_TGAC_v2_gene37658 Tp57577_TGAC_v2_gene36293 Tp57577_TGAC_v2_gene13542 Tp57577_TGAC_v2_gene22493 Tp57577_TGAC_v2_gene9350 Tp57577_TGAC_v2_gene33006
Tp57577_TGAC_v2_gene14042 Tp57577_TGAC_v2_gene35899 Tp57577_TGAC_v2_gene12974 Tp57577_TGAC_v2_gene29753 Tp57577_TGAC_v2_gene2705 Tp57577_TGAC_v2_gene9567 Tp57577_TGAC_v2_gene14952 Tp57577_TGAC_v2_gene15744 Tp57577_TGAC_v2_gene30330 Tp57577_TGAC_v2_gene34268 Tp57577_TGAC_v2_gene25146 Tp57577_TGAC_v2_gene27778 Tp57577_TGAC_v2_gene8892 Tp57577_TGAC_v2_gene11834 Tp57577_TGAC_v2_gene25064 Tp57577_TGAC_v2_gene3581 Tp57577_TGAC_v2_gene9578 Tp57577_TGAC_v2_gene12713 Tp57577_TGAC_v2_gene30333 Tp57577_TGAC_v2_gene28196 Tp57577_TGAC_v2_gene34126 Tp57577_TGAC_v2_gene8493 Tp57577_TGAC_v2_gene24964 Tp57577_TGAC_v2_gene37971 Tp57577_TGAC_v2_gene26171
Tp57577_TGAC_v2_gene6961 Tp57577_TGAC_v2_gene2472 Tp57577_TGAC_v2_gene33740 Tp57577_TGAC_v2_gene5385 Tp57577_TGAC_v2_gene28413 Tp57577_TGAC_v2_gene23429 Tp57577_TGAC_v2_gene34123 Tp57577_TGAC_v2_gene5404 Tp57577_TGAC_v2_gene9035 Tp57577_TGAC_v2_gene10961 Tp57577_TGAC_v2_gene14773 Tp57577_TGAC_v2_gene13338 Tp57577_TGAC_v2_gene8895 Tp57577_TGAC_v2_gene7671 Tp57577_TGAC_v2_gene39445 Tp57577_TGAC_v2_gene24340 Tp57577_TGAC_v2_gene32541 Tp57577_TGAC_v2_gene34104 Tp57577_TGAC_v2_gene27691 Tp57577_TGAC_v2_gene6668 Tp57577_TGAC_v2_gene19453 Tp57577_TGAC_v2_gene2649 Tp57577_TGAC_v2_gene37453 Tp57577_TGAC_v2_gene40474 Tp57577_TGAC_v2_gene31769
Tp57577_TGAC_v2_gene27925 Tp57577_TGAC_v2_gene20495 Tp57577_TGAC_v2_gene3484 Tp57577_TGAC_v2_gene23012 Tp57577_TGAC_v2_gene2715 Tp57577_TGAC_v2_gene26344 Tp57577_TGAC_v2_gene22885 Tp57577_TGAC_v2_gene28965 Tp57577_TGAC_v2_gene9813 Tp57577_TGAC_v2_gene24224 Tp57577_TGAC_v2_gene23598 Tp57577_TGAC_v2_gene14110 Tp57577_TGAC_v2_gene20206 Tp57577_TGAC_v2_gene20253 Tp57577_TGAC_v2_gene1065 Tp57577_TGAC_v2_gene33260 Tp57577_TGAC_v2_gene1982 Tp57577_TGAC_v2_gene38502 Tp57577_TGAC_v2_gene30829 Tp57577_TGAC_v2_gene27999 Tp57577_TGAC_v2_gene23146 Tp57577_TGAC_v2_gene8030 Tp57577_TGAC_v2_gene31067 Tp57577_TGAC_v2_gene938 Tp57577_TGAC_v2_gene7609
Tp57577_TGAC_v2_gene1362 Tp57577_TGAC_v2_gene31610 Tp57577_TGAC_v2_gene17579 Tp57577_TGAC_v2_gene6020 Tp57577_TGAC_v2_gene25359 Tp57577_TGAC_v2_gene30158 Tp57577_TGAC_v2_gene11261 Tp57577_TGAC_v2_gene36714 Tp57577_TGAC_v2_gene39366 Tp57577_TGAC_v2_gene22366 Tp57577_TGAC_v2_gene12088 Tp57577_TGAC_v2_gene6726 Tp57577_TGAC_v2_gene37046 Tp57577_TGAC_v2_gene4066 Tp57577_TGAC_v2_gene34836 Tp57577_TGAC_v2_gene13181 Tp57577_TGAC_v2_gene28490 Tp57577_TGAC_v2_gene18150 Tp57577_TGAC_v2_gene39948 Tp57577_TGAC_v2_gene24380 Tp57577_TGAC_v2_gene21238 Tp57577_TGAC_v2_gene31347 Tp57577_TGAC_v2_gene22384 Tp57577_TGAC_v2_gene3899 Tp57577_TGAC_v2_gene22158
Tp57577_TGAC_v2_gene15266 Tp57577_TGAC_v2_gene11522 Tp57577_TGAC_v2_gene29595 Tp57577_TGAC_v2_gene875 Tp57577_TGAC_v2_gene680 Tp57577_TGAC_v2_gene6102 Tp57577_TGAC_v2_gene10576 Tp57577_TGAC_v2_gene40239 Tp57577_TGAC_v2_gene5330 Tp57577_TGAC_v2_gene18468 Tp57577_TGAC_v2_gene2948 Tp57577_TGAC_v2_gene25075 Tp57577_TGAC_v2_gene15994 Tp57577_TGAC_v2_gene1025 Tp57577_TGAC_v2_gene3987 Tp57577_TGAC_v2_gene30029 Tp57577_TGAC_v2_gene21863 Tp57577_TGAC_v2_gene19056 Tp57577_TGAC_v2_gene18810 Tp57577_TGAC_v2_gene980 Tp57577_TGAC_v2_gene25184 Tp57577_TGAC_v2_gene28707 Tp57577_TGAC_v2_gene8728 Tp57577_TGAC_v2_gene17599 Tp57577_TGAC_v2_gene17284
Tp57577_TGAC_v2_gene25211 Tp57577_TGAC_v2_gene235 Tp57577_TGAC_v2_gene2958 Tp57577_TGAC_v2_gene13209 Tp57577_TGAC_v2_gene25067 Tp57577_TGAC_v2_gene34496 Tp57577_TGAC_v2_gene22728 Tp57577_TGAC_v2_gene30494 Tp57577_TGAC_v2_gene21589 Tp57577_TGAC_v2_gene39333 Tp57577_TGAC_v2_gene26689 Tp57577_TGAC_v2_gene28679 Tp57577_TGAC_v2_gene23585 Tp57577_TGAC_v2_gene17668 Tp57577_TGAC_v2_gene15618 Tp57577_TGAC_v2_gene22161 Tp57577_TGAC_v2_gene2923 Tp57577_TGAC_v2_gene28667 Tp57577_TGAC_v2_gene15381 Tp57577_TGAC_v2_gene3762 Tp57577_TGAC_v2_gene28941 Tp57577_TGAC_v2_gene961 Tp57577_TGAC_v2_gene8040 Tp57577_TGAC_v2_gene24022 Tp57577_TGAC_v2_gene27489
Tp57577_TGAC_v2_gene10159 Tp57577_TGAC_v2_gene33364 Tp57577_TGAC_v2_gene20534 Tp57577_TGAC_v2_gene8288 Tp57577_TGAC_v2_gene1402 Tp57577_TGAC_v2_gene36055 Tp57577_TGAC_v2_gene28420 Tp57577_TGAC_v2_gene31845 Tp57577_TGAC_v2_gene25065 Tp57577_TGAC_v2_gene15336 Tp57577_TGAC_v2_gene4031 Tp57577_TGAC_v2_gene7530 Tp57577_TGAC_v2_gene12747 Tp57577_TGAC_v2_gene23900 Tp57577_TGAC_v2_gene39990 Tp57577_TGAC_v2_gene21603 Tp57577_TGAC_v2_gene8565 Tp57577_TGAC_v2_gene2760 Tp57577_TGAC_v2_gene34776 Tp57577_TGAC_v2_gene34531 Tp57577_TGAC_v2_gene34112 Tp57577_TGAC_v2_gene17241 Tp57577_TGAC_v2_gene4862 Tp57577_TGAC_v2_gene6374 Tp57577_TGAC_v2_gene23832
Tp57577_TGAC_v2_gene3784 Tp57577_TGAC_v2_gene4266 Tp57577_TGAC_v2_gene13508 Tp57577_TGAC_v2_gene19948 Tp57577_TGAC_v2_gene33801 Tp57577_TGAC_v2_gene8126 Tp57577_TGAC_v2_gene3629 Tp57577_TGAC_v2_gene12439 Tp57577_TGAC_v2_gene35657 Tp57577_TGAC_v2_gene35282 Tp57577_TGAC_v2_gene33688 Tp57577_TGAC_v2_gene10924 Tp57577_TGAC_v2_gene22223 Tp57577_TGAC_v2_gene25361 Tp57577_TGAC_v2_gene2448 Tp57577_TGAC_v2_gene23850 Tp57577_TGAC_v2_gene3252 Tp57577_TGAC_v2_gene37221 Tp57577_TGAC_v2_gene12916 Tp57577_TGAC_v2_gene28161 Tp57577_TGAC_v2_gene37011 Tp57577_TGAC_v2_gene23873 Tp57577_TGAC_v2_gene36450 Tp57577_TGAC_v2_gene12740 Tp57577_TGAC_v2_gene33515
Tp57577_TGAC_v2_gene36742 Tp57577_TGAC_v2_gene39993 Tp57577_TGAC_v2_gene22647 Tp57577_TGAC_v2_gene36423 Tp57577_TGAC_v2_gene298 Tp57577_TGAC_v2_gene38046 Tp57577_TGAC_v2_gene14222 Tp57577_TGAC_v2_gene14338 Tp57577_TGAC_v2_gene1967 Tp57577_TGAC_v2_gene35523 Tp57577_TGAC_v2_gene187 Tp57577_TGAC_v2_gene40210 Tp57577_TGAC_v2_gene19593 Tp57577_TGAC_v2_gene36566 Tp57577_TGAC_v2_gene15881 Tp57577_TGAC_v2_gene13219 Tp57577_TGAC_v2_gene15346 Tp57577_TGAC_v2_gene38417 Tp57577_TGAC_v2_gene14562 Tp57577_TGAC_v2_gene5472
